MapMan bin: Cellular respiration > oxidative phosphorylation > ATP synthase complex > membrane MF0 subcomplex > subunit a
Species: Musa acuminata
Database: MapMan bin assignment (PLAZA 5.0)
Identifier: 2.4.6.1.1
Parent bin: Cellular respiration > oxidative phosphorylation > ATP synthase complex > membrane MF0 subcomplex

Genes assigned to this bin (1):
- mito3_g00080
